Organism: Vigna angularis

Inferred computationally, by protein orthology, from the curated rice pathway; names of forms and residue numbers follow that pathway's proteins.

Steps, following the curated links (steps without a link are placed after those that make their inputs):

Step 1: phosphomethylpyrimidine kinase
hydroxymethylpyrimidine phosphate + ATP → 4-amino-5-hydroxymethyl-2-methylpyrimidine-pyrophosphate + ADP
Compartment: cytosol
Enzyme or catalyst: LOC108340948, phosphomethylpyrimidine kinase activity (EC 2.7.4.7)
Where:
  hydroxymethylpyrimidine phosphate = 4-amino-2-methyl-5-phosphooxymethylpyrimidine
  4-amino-5-hydroxymethyl-2-methylpyrimidine-pyrophosphate = 4-amino-2-methyl-5-diphosphooxymethylpyrimidine
Leads to: step 2

Step 2: thiamine-phosphate diphosphorylase
4-methyl-5-(beta-hydroxyethyl)thiazole phosphate + 4-amino-5-hydroxymethyl-2-methylpyrimidine-pyrophosphate → TMP + PPi
Compartment: cytosol
Enzyme or catalyst: LOC108340948, thiamine-phosphate diphosphorylase activity (EC 2.5.1.3)
Where:
  4-methyl-5-(beta-hydroxyethyl)thiazole phosphate = 4-methyl-5-(2-phosphonooxyethyl)thiazole
  TMP = thiamine(1+) monophosphate

Step 3: 1-deoxy-D-xylulose-5-phosphate synthase
D-glyceraldehyde-3-phosphate + PYR → 1-deoxy-D-xylulose 5-phosphate + CO2
Compartment: cytosol
Enzyme or catalyst: 1-deoxy-D-xylulose-5-phosphate synthase, 1-deoxy-D-xylulose-5-phosphate synthase activity (EC 2.2.1.7)
Where:
  D-glyceraldehyde-3-phosphate = glyceraldehyde 3-phosphate
  PYR = pyruvate
  1-deoxy-D-xylulose-5-phosphate synthase = any of Homologues of transketolase (LOC_OS05G33840.1), LR48_Vigan04g215300
  Homologues of transketolase (LOC_OS05G33840.1) = any of LR48_Vigan01g311900, LR48_Vigan09g217400
Leads on, in another pathway, to: 2-C-methyl-D-erythritol-4-phosphate+NADP+->1-deoxy-D-xylulose 5-phosphate+NADPH

Members (4): LOC108340948, LR48_Vigan01g311900, LR48_Vigan04g215300, LR48_Vigan09g217400

Pathway: Thiamine biosynthesis
Plant Reactome R-VAN-1119629; GO: thiamine biosynthetic process (GO:0009228)

Part of: Cofactor biosyntheses